Protein glycosylation in Strigomonas culicis

Class: Protein modification. Proteins placed by automatic annotation (unreviewed entries).

Member: dolichyl-phosphate beta-D-mannosyltransferase (EC 2.4.1.83). Genes: STCU_03097 (S9VXY8)
  a di-trans,poly-cis-dolichyl phosphate + GDP-alpha-D-mannose = a di-trans,poly-cis-dolichyl beta-D-mannosyl phosphate + GDP [RHEA:21184]
Member: dolichyl-diphosphooligosaccharide--protein glycotransferase (EC 2.4.99.18). Genes: STCU_09395 (S9UY89)
  a di-trans,poly-cis-dolichyl diphosphooligosaccharide + L-asparaginyl-[protein] = N(4)-(oligosaccharide-(1->4)-N-acetyl-beta-D-glucosaminyl-(1->4)-N-acetyl-beta-D-glucosaminyl)-L-asparaginyl-[protein] + a di-trans,poly-cis-dolichyl diphosphate + H(+) [RHEA:22980]
Member: GDP-Man:Man2GlcNAc2-PP-dolichol alpha-1,6-mannosyltransferase (EC 2.4.1.257); GDP-Man:Man1GlcNAc2-PP-dolichol alpha-1,3-mannosyltransferase (EC 2.4.1.132). Genes: STCU_07898 (S9VIJ8), STCU_04757 (S9VPQ4)
  an alpha-D-Man-(1->3)-beta-D-Man-(1->4)-beta-D-GlcNAc-(1->4)-alpha-D-GlcNAc-diphospho-di-trans,poly-cis-dolichol + GDP-alpha-D-mannose = an alpha-D-Man-(1->3)-[alpha-D-Man-(1->6)]-beta-D-Man-(1->4)-beta-D-GlcNAc-(1->4)-alpha-D-GlcNAc-diphospho-di-trans,poly-cis-dolichol + GDP + H(+) [RHEA:29519]
  a beta-D-Man-(1->4)-beta-D-GlcNAc-(1->4)-alpha-D-GlcNAc-diphospho-di-trans,poly-cis-dolichol + GDP-alpha-D-mannose = an alpha-D-Man-(1->3)-beta-D-Man-(1->4)-beta-D-GlcNAc-(1->4)-alpha-D-GlcNAc-diphospho-di-trans,poly-cis-dolichol + GDP + H(+) [RHEA:29515]
Other members. Genes: STCU_07377 (S9U4U9), STCU_05222 (S9UH42), STCU_09080 (S9V039)
